Organism: Schrenkiella parvula
Source: MapMan bin assignment (PLAZA 5.0)

Component DSP1 (1):
Sp7g18520

Component DSP2 (1):
Sp7g12690

Component DSP3/SIEL (1):
Sp3g07220

Component DSP4 (1):
Sp3g06440

Nuclease component CPSF73-I (1):
Sp2g03500

MapMan bin: RNA processing > RNA 3'-end processing > snRNA maturation > DSP snRNA processing complex
Identifier: 16.3.2.1
Parent bin: RNA processing > RNA 3'-end processing > snRNA maturation
Child terms with annotated genes: RNA processing > RNA 3'-end processing > snRNA maturation > DSP snRNA processing complex > component DSP1 (1); RNA processing > RNA 3'-end processing > snRNA maturation > DSP snRNA processing complex > component DSP2 (1); RNA processing > RNA 3'-end processing > snRNA maturation > DSP snRNA processing complex > component DSP3/SIEL (1); RNA processing > RNA 3'-end processing > snRNA maturation > DSP snRNA processing complex > component DSP4 (1); RNA processing > RNA 3'-end processing > snRNA maturation > DSP snRNA processing complex > nuclease component CPSF73-I (1)
